Ubiquinone and other terpenoid-quinone biosynthesis - Cytophaga hutchinsonii
KEGG pathway chu00130
Organism: Cytophaga hutchinsonii (Prokaryotes > Bacteria > Bacteroidota > Cytophaga)
Derived from the reference map by orthology, which does not show that the pathway is active here.
Class: Metabolism > Metabolism of cofactors and vitamins

Ubiquinone (UQ), also called coenzyme Q, and plastoquinone (PQ) are electron carriers in oxidative phosphorylation and photosynthesis, respectively. The quinoid nucleus of ubiquinone is derived from the shikimate pathway; 4-hydroxybenzoate is directly formed from chorismate in bacteria, while it can be formed from either chorismate or tyrosine in yeast. The following biosynthesis of terpenoid moiety involves reactions of prenylation, decarboxylation, and three hydroxylations alternating with three methylations. The order of these reactions are somewhat different between bacteria and yeast. Phylloquinone (vitamin K1), menaquinone (vitamin K2), and tocopherol (vitamin E) are fat-soluble vitamins. Phylloquinone is a compound present in all photosynthetic plants serving as a cofactor for photosystem I-mediated electron transport. Menaquinone is an obligatory component of the electron-transfer pathway in bacteria.

## Menaquinone biosynthesis, chorismate (+ polyprenyl-PP) => menaquinol (module M00116, partly present)
1. Chorismate <=> Isochorismate (R01717, EC 5.4.4.2). Catalysed by isochorismate synthase: entC (CHU_1758).
2. Isochorismate => 2-Succinyl-5-enolpyruvyl-6-hydroxy-3-cyclohexene-1-carboxylate. Isochorismate + 2-Oxoglutarate <=> 2-Succinyl-5-enolpyruvyl-6-hydroxy-3-cyclohexene-1-carboxylate + CO2 (R08165, EC 2.2.1.9). Catalysed by 2-succinyl-5-enolpyruvyl-6-hydroxy-3-cyclohexene-1-carboxylate synthase: menD (CHU_1759).
3. 2-Succinyl-5-enolpyruvyl-6-hydroxy-3-cyclohexene-1-carboxylate => (1R,6R)-6-Hydroxy-2-succinylcyclohexa-2,4-diene-1-carboxylate. Reaction R08166. No gene is listed for this step.
4. (1R,6R)-6-Hydroxy-2-succinylcyclohexa-2,4-diene-1-carboxylate => 2-Succinylbenzoate. Reaction R04031. No gene is listed for this step.
5. 2-Succinylbenzoate => 2-Succinylbenzoyl-CoA. ATP + 2-Succinylbenzoate + CoA <=> AMP + Diphosphate + 2-Succinylbenzoyl-CoA (R04030, EC 6.2.1.26). Catalysed by o-succinylbenzoate---CoA ligase: menE (CHU_1877).
6. 2-Succinylbenzoyl-CoA <=> 1,4-Dihydroxy-2-naphthoyl-CoA. 2-Succinylbenzoyl-CoA <=> 1,4-Dihydroxy-2-naphthoyl-CoA + H2O (R07263, EC 4.1.3.36). Catalysed by naphthoate synthase: menB (CHU_1897).
7. 1,4-Dihydroxy-2-naphthoyl-CoA => 1,4-Dihydroxy-2-naphthoate. 1,4-Dihydroxy-2-naphthoyl-CoA + H2O <=> 1,4-Dihydroxy-2-naphthoate + CoA (R07262, EC 3.1.2.28). Catalysed by 1,4-dihydroxy-2-naphthoyl-CoA hydrolase: CHU_1757.
8. 1,4-Dihydroxy-2-naphthoate + all-trans-Polyprenyl diphosphate => Demethylmenaquinol. all-trans-Polyprenyl diphosphate + 1,4-Dihydroxy-2-naphthoate <=> Demethylmenaquinol + Diphosphate + CO2 (R10757, EC 2.5.1.74). Catalysed by 1,4-dihydroxy-2-naphthoate polyprenyltransferase: menA (CHU_0326).
9. Demethylmenaquinol => Menaquinol. Demethylmenaquinol + S-Adenosyl-L-methionine <=> Menaquinol + S-Adenosyl-L-homocysteine (R09736, EC 2.1.1.163). Catalysed by demethylmenaquinone methyltransferase / 2-methoxy-6-polyprenyl-1,4-benzoquinol methylase: ubiE (CHU_2710).

## Further reactions
- 2-Methoxy-6-all-trans-polyprenyl-1,4-benzoquinol => 5-Methoxy-2-methyl-3-(all-trans-polyprenyl)benzene-1,4-diol. S-Adenosyl-L-methionine + 2-Methoxy-6-all-trans-polyprenyl-1,4-benzoquinol <=> S-Adenosyl-L-homocysteine + 5-Methoxy-2-methyl-3-(all-trans-polyprenyl)benzene-1,4-diol (R09737, EC 2.1.1.201). Catalysed by demethylmenaquinone methyltransferase / 2-methoxy-6-polyprenyl-1,4-benzoquinol methylase: ubiE.
- 2-Polyprenyl-6-methoxy-1,4-benzoquinone + S-Adenosyl-L-methionine <=> 2-Polyprenyl-3-methyl-6-methoxy-1,4-benzoquinone + S-Adenosyl-L-homocysteine (R08774). Catalysed by demethylmenaquinone methyltransferase / 2-methoxy-6-polyprenyl-1,4-benzoquinol methylase: ubiE.

## Compounds on the reference map, across all species
L-Tyrosine; 4-Hydroxybenzoate; p-Coumaroyl-CoA; Chorismate; Geranyl diphosphate; Geranylgeranyl diphosphate; Ubiquinone; trans-Cinnamate; Homogentisate; 4-Coumarate; Menaquinone; Isochorismate; 3-(4-Hydroxyphenyl)pyruvate; all-trans-Hexaprenyl diphosphate; Ubiquinone-9; Phylloquinone; alpha-Tocopherol; gamma-Tocopherol; 2-Succinylbenzoate; 4-Hydroxybenzoyl-CoA; 2-Succinylbenzoyl-CoA; Phylloquinol; 1,4-Dihydroxy-2-naphthoate; 3-(4-Hydroxyphenyl)lactate; 3-Nonaprenyl-4-hydroxybenzoate; 4-(beta-D-Glucosyloxy)benzoate; all-trans-Nonaprenyl diphosphate; all-trans-Octaprenyl diphosphate; 3-Hexaprenyl-4,5-dihydroxybenzoate; 3-Hexaprenyl-4-hydroxy-5-methoxybenzoate; Phytyl diphosphate; 2-Hexaprenyl-6-methoxyphenol; 2-Hexaprenyl-6-methoxy-1,4-benzoquinone; 2-Hexaprenyl-3-methyl-6-methoxy-1,4-benzoquinone; 2-Hexaprenyl-3-methyl-5-hydroxy-6-methoxy-1,4-benzoquinone; 2-Polyprenylphenol; 3-Octaprenyl-4-hydroxybenzoate; 2-Octaprenylphenol; 2-Octaprenyl-6-hydroxyphenol; 2-Octaprenyl-6-methoxyphenol; 2-Octaprenyl-6-methoxy-1,4-benzoquinone; 2-Octaprenyl-3-methyl-6-methoxy-1,4-benzoquinone; 2-Octaprenyl-3-methyl-5-hydroxy-6-methoxy-1,4-benzoquinone; (1R,6R)-6-Hydroxy-2-succinylcyclohexa-2,4-diene-1-carboxylate; 2-Demethylmenaquinone; Menaquinol; all-trans-Polyprenyl diphosphate; 4-Hydroxy-3-polyprenylbenzoate; Vitamin K1 epoxide; Spirodilactone; Geranylhydroquinone; 2-Phytyl-1,4-naphthoquinone; 3-Hexaprenyl-4-hydroxybenzoate; delta-Tocopherol; beta-Tocopherol; alpha-Tocotrienol; beta-Tocotrienol; gamma-Tocotrienol; delta-Tocotrienol; 1,4-Dihydroxy-2-naphthoyl-CoA; 2-Methyl-6-phytylquinol; 2,3-Dimethyl-5-phytylquinol; 2-Succinyl-5-enolpyruvyl-6-hydroxy-3-cyclohexene-1-carboxylate; Plastoquinol-9; Futalosine; Dehypoxanthine futalosine; Cyclic dehypoxanthine futalosine; 1,4-Dihydroxy-6-naphthoate; Shikonin; all-trans-Decaprenyl diphosphate; 2-Polyprenyl-6-hydroxyphenol; 2-Polyprenyl-6-methoxyphenol; 3,4-Dihydroxy-5-polyprenylbenzoate; 3-Methoxy-4-hydroxy-5-polyprenylbenzoate; 2-Polyprenyl-6-methoxy-1,4-benzoquinone; 2-Polyprenyl-3-methyl-6-methoxy-1,4-benzoquinone; 2-Polyprenyl-3-methyl-5-hydroxy-6-methoxy-1,4-benzoquinone; Ubiquinone-6; Ubiquinone-8; 2-Methyl-6-solanyl-1,4-benzoquinol; Geranyl-hydroxybenzoate; 3''-Hydroxy-geranylhydroquinone; Deoxyshikonin; Dihydroechinofuran; Dihydroshikonofuran; 2,3-Epoxymenaquinone; 6-Geranylgeranyl-2-methylbenzene-1,4-diol; 6-Geranylgeranyl-2,3-dimethylbenzene-1,4-diol; 3-[(1-Carboxyvinyl)oxy]benzoate; 6-Amino-6-deoxyfutalosine
